Fatty acid beta-oxidation in Microvirga lotononidis

Class: Lipid metabolism. Proteins placed by automatic annotation (unreviewed entries).

Member: 3-hydroxyacyl-CoA dehydrogenase (EC 1.1.1.35). Genes: MicloDRAFT_00056030 (I4YLP2), MicloDRAFT_00023660 (I4YXN0)
  a (3S)-3-hydroxyacyl-CoA + NAD(+) = a 3-oxoacyl-CoA + NADH + H(+) [RHEA:22432]
